Virion - Hepatitis viruses - Mytilus californianus (California mussel)
KEGG pathway mcaf03272
Organism: Mytilus californianus (California mussel) (Eukaryotes > Animals > other Protostomes > Mollusks)
Projected from a reference pathway through KEGG orthologs, so not all of it need apply to this organism.
Class: Genetic Information Processing > Information processing in viruses

Genes
- 127728046: programmed cell death 6-interacting protein-like isoform X1 [K12200]
- 127703226: charged multivesicular body protein 1a-like [K12197]
- 127723968: charged multivesicular body protein 1b-like [K12197]
- 127702171: charged multivesicular body protein 4b-like [K12194]
- 127702098: vacuolar protein sorting-associated protein 4B-like [K12196]
- 127702099: vacuolar protein sorting-associated protein 4B-like isoform X1 [K12196]
- 127702972: vacuolar protein sorting-associated protein 4B-like isoform X1 [K12196]
- 127737414: vacuolar protein sorting-associated protein 4-like [K12196]
- 127718135: CD63 antigen-like [K06497]
- 127724082: tumor susceptibility gene 101 protein-like [K12183]
- 127724088: tumor susceptibility gene 101 protein-like isoform X1 [K12183]
